Organism: Trochodendron aralioides
Source: MapMan bin assignment (PLAZA 5.0)

Susceptibility factor (3):
TAR376G0310, TAR628G0639, TAR628G0682

Resistance factor (3):
TAR369G0057, TAR623G1080, TAR633G1158

MapMan bin: External stimuli response > virus > virus infection
Identifier: 26.11.3
Parent bin: External stimuli response > virus
Child terms with annotated genes: External stimuli response > virus > virus infection > susceptibility factor (EXA1) (3); External stimuli response > virus > virus infection > resistance factor (BTR1) (3)
